Tetrahydrofolate biosynthesis in Pseudodesulfovibrio mercurii

Class: Cofactor biosynthesis. Proteins placed by automatic annotation (unreviewed entries).

Sub-pathway: 7,8-dihydrofolate from 2-amino-4-hydroxy-6-hydroxymethyl-7,8-dihydropteridine diphosphate and 4-aminobenzoate
Step 1 of 2: dihydropteroate synthase (EC 2.5.1.15). Genes: DND132_0878 (F0JHW3)
  (7,8-dihydropterin-6-yl)methyl diphosphate + 4-aminobenzoate = 7,8-dihydropteroate + diphosphate [RHEA:19949]

Not placed at a step:
Other members. Genes: DND132_0459 (F0JFC0)
